One subsystem of EMBL GEMs Marinobacter excellens HL 55, a genome-scale metabolic model of Marinobacter excellens HL 55: 3 reactions and 4 genes.
The model file names no subsystems; reactions are grouped by the subsystem or pathway that their identifiers have in BiGG, VMH, KEGG or MetaCyc, so a group may be only a fragment of its pathway.

- H2O + Acetamide -> Acetate + Ammonium in the cytosol. Amidase (EC 3.5.1.4), encoded by WP_044388350.1 or WP_044388721.1.
- Choline + NAD+ -> Betaine aldehyde + H+ + NADH in the cytosol. Choline dehydrogenase (EC 1.1.1.1), encoded by WP_044384692.1.
- D-Alanine + H2O + O2 -> Hydrogen peroxide + Ammonium + Pyruvate in the cytosol. D amino acid oxidase (EC 1.4.3.3), encoded by WP_044386742.1.

Subsystem: Other Amino Acid Metabolism